Phospholipid metabolism in Companilactobacillus nodensis DSM 19682 = JCM 14932 = NBRC 107160

Class: Lipid metabolism. Proteins placed by automatic annotation (unreviewed entries).

Member: acyl phosphate:glycerol-3-phosphate acyltransferase (EC 2.3.1.275). Genes: plsY (FD03_GL001977, A0A0R1KHZ2)
  an acyl phosphate + sn-glycerol 3-phosphate = a 1-acyl-sn-glycero-3-phosphate + phosphate [RHEA:34075]
Member: phosphate acyltransferase (EC 2.3.1.274). Genes: plsX (FD03_GL000166, A0A0R1K8I7)
  a fatty acyl-[ACP] + phosphate = an acyl phosphate + holo-[ACP] [RHEA:42292]
